A KEGG organism pathway
Organism: Natronobacterium gregoryi (Prokaryotes > Archaea > Methanobacteriota > Natronobacterium)
Genes are placed on KEGG's reference pathway by orthology. The organism may not use every step.

Reaction sequence 1:
Step 1: Pyruvate + Thiamin diphosphate => 2-(alpha-Hydroxyethyl)thiamine diphosphate. Pyruvate + Thiamin diphosphate <=> 2-(alpha-Hydroxyethyl)thiamine diphosphate + CO2 (R00014, EC 1.2.4.1). Catalysed by pyruvate dehydrogenase E1 component subunit alpha: Natgr_1353; pyruvate dehydrogenase E1 component subunit beta: Natgr_1352.
Step 2: 2-(alpha-Hydroxyethyl)thiamine diphosphate + Enzyme N6-(lipoyl)lysine <=> [Dihydrolipoyllysine-residue acetyltransferase] S-acetyldihydrolipoyllysine + Thiamin diphosphate (R03270, EC 1.2.4.1). Catalysed by pyruvate dehydrogenase E1 component subunit alpha: Natgr_1353; pyruvate dehydrogenase E1 component subunit beta: Natgr_1352.
Step 3: [Dihydrolipoyllysine-residue acetyltransferase] S-acetyldihydrolipoyllysine <=> Acetyl-CoA + Enzyme N6-(dihydrolipoyl)lysine. Acetyl-CoA + Enzyme N6-(dihydrolipoyl)lysine <=> CoA + [Dihydrolipoyllysine-residue acetyltransferase] S-acetyldihydrolipoyllysine (R02569, EC 2.3.1.12). Catalysed by pyruvate dehydrogenase E2 component (dihydrolipoyllysine-residue acetyltransferase): Natgr_1351.
- Alternative to steps 1-3: Pyruvate => Acetyl-CoA. Pyruvate + CoA + NAD+ <=> Acetyl-CoA + CO2 + NADH + H+ (R00209, EC 1.2.1.104). Catalysed by pyruvate dehydrogenase E1 component subunit alpha: Natgr_1353; pyruvate dehydrogenase E1 component subunit beta: Natgr_1352; dihydrolipoyl dehydrogenase: Natgr_1350; pyruvate dehydrogenase E2 component (dihydrolipoyllysine-residue acetyltransferase): Natgr_1351. Alternatively: 2 Reduced ferredoxin + Acetyl-CoA + CO2 + 2 H+ <=> 2 Oxidized ferredoxin + Pyruvate + CoA (R01196, EC 1.2.7.1, 1.2.7.11). Catalysed by pyruvate ferredoxin oxidoreductase alpha subunit: Natgr_3239; pyruvate ferredoxin oxidoreductase beta subunit: Natgr_3238; 2-oxoglutarate/2-oxoacid ferredoxin oxidoreductase subunit alpha: Natgr_3122; 2-oxoglutarate/2-oxoacid ferredoxin oxidoreductase subunit beta: Natgr_3123.
Step 4: Enzyme N6-(dihydrolipoyl)lysine <=> Enzyme N6-(lipoyl)lysine. Enzyme N6-(dihydrolipoyl)lysine + NAD+ <=> Enzyme N6-(lipoyl)lysine + NADH + H+ (R07618, EC 1.8.1.4). Catalysed by dihydrolipoyl dehydrogenase: Natgr_1350.

Reaction sequence 2:
Step 1: Phosphoenolpyruvate + CO2 => Oxaloacetate. Orthophosphate + Oxaloacetate <=> H2O + Phosphoenolpyruvate + CO2 (R00345, EC 4.1.1.31). Catalysed by phosphoenolpyruvate carboxylase: Natgr_0444.
Step 2: Oxaloacetate <=> (S)-Malate. (S)-Malate + NAD+ <=> Oxaloacetate + NADH + H+ (R00342, EC 1.1.1.37). Catalysed by malate dehydrogenase: Natgr_1710.

Further reactions:
- (S)-Malate <=> Pyruvate + CO2. (S)-Malate + NADP+ <=> Pyruvate + CO2 + NADPH + H+ (R00216, EC 1.1.1.40). Catalysed by malate dehydrogenase (oxaloacetate-decarboxylating)(NADP+): Natgr_0356.
- Pyruvate <=> Phosphoenolpyruvate. ATP + Pyruvate + H2O <=> AMP + Phosphoenolpyruvate + Orthophosphate (R00199, EC 2.7.9.2). Catalysed by pyruvate, water dikinase: Natgr_2899, Natgr_3052.
- Phosphoenolpyruvate => Pyruvate. ATP + Pyruvate <=> ADP + Phosphoenolpyruvate (R00200, EC 2.7.1.40). Catalysed by pyruvate kinase: Natgr_0653.
- Acetyl phosphate => Acetate. Acetyl phosphate + H2O <=> Acetate + Orthophosphate (R00317, EC 3.6.1.7). Catalysed by acylphosphatase: Natgr_0377.
- Acetate <=> Acetyl-CoA. ATP + Acetate + CoA <=> ADP + Acetyl-CoA + Orthophosphate (R00229, EC 6.2.1.13). Catalysed by acetate---CoA ligase (ADP-forming): Natgr_3230.
- Acetate <=> Acetyl adenylate. ATP + Acetate <=> Diphosphate + Acetyl adenylate (R00316, EC 6.2.1.1). Catalysed by acetyl-CoA synthetase: Natgr_0528, Natgr_0530, Natgr_1583, Natgr_3012.
- Acetyl adenylate <=> Acetyl-CoA. Acetyl adenylate + CoA <=> AMP + Acetyl-CoA (R00236, EC 6.2.1.1). Catalysed by acetyl-CoA synthetase: Natgr_0528, Natgr_0530, Natgr_1583, Natgr_3012.
- Acetyl-CoA => Acetoacetyl-CoA. 2 Acetyl-CoA <=> CoA + Acetoacetyl-CoA (R00238, EC 2.3.1.9). Catalysed by acetyl-CoA C-acetyltransferase: Natgr_0426, Natgr_0823, Natgr_1255, Natgr_3067, Natgr_3496.
- Acetate <=> Acetyl-CoA. Succinyl-CoA + Acetate <=> Acetyl-CoA + Succinate (R10343, EC 2.8.3.18). Catalysed by succinyl-CoA:acetate CoA-transferase: Natgr_2180.
- Acetyl-CoA => Malonyl-CoA. ATP + Acetyl-CoA + HCO3- <=> ADP + Orthophosphate + Malonyl-CoA (R00742, EC 6.4.1.2). Catalysed by acetyl-CoA/propionyl-CoA/long-chain acyl-CoA carboxylase, biotin carboxylase, biotin carboxyl carrier protein: Natgr_0598.
- Acetyl-CoA => alpha-Isopropylmalate. alpha-Isopropylmalate + CoA <=> Acetyl-CoA + 3-Methyl-2-oxobutanoic acid + H2O (R01213, EC 2.3.3.13). Catalysed by 2-isopropylmalate synthase: Natgr_0078.
- Oxaloacetate <=> Phosphoenolpyruvate. ATP + Oxaloacetate <=> ADP + Phosphoenolpyruvate + CO2 (R00341, EC 4.1.1.49). Catalysed by phosphoenolpyruvate carboxykinase (ATP): Natgr_2938.
- Phosphoenolpyruvate => Pyruvate. Nucleoside triphosphate + Pyruvate <=> NDP + Phosphoenolpyruvate (R02320, EC 2.7.1.40). Catalysed by pyruvate kinase: Natgr_0653.
- (S)-Malate <=> Fumarate. (S)-Malate <=> Fumarate + H2O (R01082, EC 4.2.1.2). Catalysed by fumarate hydratase, class II: Natgr_0014.
- Acetaldehyde <=> Acetate. Acetaldehyde + NAD+ + H2O <=> Acetate + NADH + H+ (R00710, EC 1.2.1.3). Catalysed by aldehyde dehydrogenase (NAD+): Natgr_2311, Natgr_2669.
- (R)-S-Lactoylglutathione => (R)-Lactate. (R)-S-Lactoylglutathione + H2O <=> Glutathione + (R)-Lactate (R01736, EC 3.1.2.6). Catalysed by hydroxyacylglutathione hydrolase: Natgr_2012, Natgr_2587.
- (R)-S-Lactoylglutathione <=> Methylglyoxal. (R)-S-Lactoylglutathione <=> Glutathione + Methylglyoxal (R02530, EC 4.4.1.5). Catalysed by lactoylglutathione lyase: Natgr_2745.

The pathway described above: Pyruvate metabolism - Natronobacterium gregoryi
KEGG pathway nge00620
Class: Metabolism > Carbohydrate metabolism

Modules complete in this genome:
- CAM (Crassulacean acid metabolism), dark (M00168)
- Pyruvate oxidation, pyruvate => acetyl-CoA (M00307)
